A KEGG organism pathway
Organism: Companilactobacillus alimentarius (Prokaryotes > Bacteria > Bacilli > Companilactobacillus)
The steps and any description are KEGG's general ones. This genome's genes are matched to them by orthology.

Reactions:
* D-Glucose 1-phosphate <=> D-Glucose 6-phosphate (R08639, EC 5.4.2.2). Catalysed by phosphoglucomutase: LA20249_04990.
* 1D-myo-Inositol 3-phosphate => myo-Inositol. 1D-myo-Inositol 3-phosphate + H2O <=> myo-Inositol + Orthophosphate (R01187, EC 3.1.3.25). Catalysed by myo-inositol-1(or 4)-monophosphatase: LA20249_01800.
* D-Glucose => D-Glucose 6-phosphate. ATP + D-Glucose <=> ADP + D-Glucose 6-phosphate (R00299, EC 2.7.1.2). Catalysed by glucokinase: LA20249_04195.

This pathway is Streptomycin biosynthesis - Companilactobacillus alimentarius.
KEGG pathway lali00521
Class: Metabolism > Biosynthesis of other secondary metabolites

Streptomycin is an aminocyclitol-aminoglycoside antibiotic produced by Streptomyces griseus. Streptomycin consists of aminocyclitol (streptidine), 6-deoxyhexose (streptose), and N-methyl-L-glucosamine moieties, which are formed by independent biosynthetic pathways. All of the moieties are derived from D-glucose. The streptidine moiety is synthesized via myo-inositol, which is then oxidized at C-1 and transaminated to give scyllo-inosamine. After phosphorylation, the compound is transamidinated by arginine. The same procedure is repeated at the C-3 position. The streptose moiety is made from D-glucose via a dTDP-glucose pathway. The exact biosynthetic route for the N-methyl-L-glucosamine moiety is unknown, though the biosynthetic gene cluster have been proposed.
